# Bifidobacterium adolescentis 48

Carbohydrate-active enzymes of this genome, by CAZy family (locus or protein name [GenBank protein]).
Taxonomy ID: 1680
Lineage: cellular organisms; Bacteria; Bacillati; Actinomycetota; Actinomycetes; Bifidobacteriales; Bifidobacteriaceae; Bifidobacterium
Glycoside Hydrolases (GH) in 55 proteins; GlycosylTransferases (GT) in 25 proteins; Carbohydrate Esterases (CE) in 2 proteins; Carbohydrate-Binding Modules (CBM) in 20 proteins

GH2 (2): ACMVS9_09945 (BgaC) [YBU75905.1]; ACMVS9_09620 [YBU75848.1]
GH3 (6): ACMVS9_02345 [YBU76351.1]; ACMVS9_03645 [YBU76578.1]; ACMVS9_08275 [YBU75619.1]; ACMVS9_10030 (GluB) [YBU75920.1]; ACMVS9_08315 [YBU75626.1]; ACMVS9_10110 [YBU75928.1]
GH5 (2): ACMVS9_08330 (fragment) [YBU75628.1]; ACMVS9_08335 (fragment) [YBU75629.1]
GH8 (1): ACMVS9_01625 [YBU76220.1]
GH13 (7): ACMVS9_09810 [YBU75883.1]; ACMVS9_09800 [YBU75881.1]; ACMVS9_02450 [YBU76368.1]; ACMVS9_09180 [YBU75770.1]; ACMVS9_09885 [YBU75894.1]; ACMVS9_04330 [YBU76705.1]; ACMVS9_00380 (GtfA) [YBU76008.1]
GH13+CBM25+CBM41+CBM41+CBM48+GH13 (1): ACMVS9_04335 (PulA) [YBU76706.1]
GH13+CBM26+CBM25+CBM25 (1): ACMVS9_08955 [YBU75731.1]
GH13+CBM41 (1): ACMVS9_08750 [YBU75701.1]
GH13+CBM74+CBM26+CBM25+CBM25 (1): ACMVS9_08960 [YBU75732.1]
GH23 (1): ACMVS9_07020 [YBU75403.1]
GH25+CBM13+CBM13 (1): ACMVS9_09495 [YBU75828.1]
GH25+CBM50+CBM50 (1): ACMVS9_05190 [YBU76860.1]
GH30 (1): ACMVS9_08350 [YBU75632.1]
GH31 (1): ACMVS9_09645 (YicI) [YBU75853.1]
GH32 (1): ACMVS9_08035 [YBU75577.1]
GH36 (2): ACMVS9_09590 [YBU75842.1]; ACMVS9_09910 [YBU75899.1]
GH42 (3): ACMVS9_02355 (fragment) [YBU76902.1]; ACMVS9_08365 [YBU75635.1]; ACMVS9_09010 [YBU76981.1]
GH43 (6): ACMVS9_00805 [YBU76081.1]; ACMVS9_00680 [YBU76060.1]; ACMVS9_00840 [YBU76088.1]; ACMVS9_00815 [YBU76083.1]; ACMVS9_02275 [YBU76337.1]; ACMVS9_09585 [YBU75841.1]
GH43+CBM91 (2): ACMVS9_01630 [YBU76221.1]; ACMVS9_02300 [YBU76342.1]
GH51 (1): ACMVS9_09575 [YBU76985.1]
GH77 (2): ACMVS9_01670 (MalQ) [YBU76228.1]; ACMVS9_09805 (MalQ) [YBU75882.1]
GH94 (1): ACMVS9_02380 [YBU76356.1]
GH120 (1): ACMVS9_01620 [YBU76219.1]
GH121 (1): ACMVS9_00675 (Hypba2) [YBU76059.1]
GH127 (2): ACMVS9_09595 [YBU75843.1]; ACMVS9_00670 [YBU76058.1]
GH172 (1): ACMVS9_09975 [YBU75911.1]
GHnc (1): ACMVS9_08800 (fragment) [YBU75709.1]
GT2 (6): ACMVS9_06635 [YBU75333.1]; ACMVS9_02180 [YBU76320.1]; ACMVS9_09485 [YBU75826.1]; ACMVS9_02190 [YBU76322.1]; ACMVS9_00590 [YBU76044.1]; ACMVS9_08930 [YBU75727.1]
GT2+GT111+GT8 (1): ACMVS9_09470 [YBU75823.1]
GT4 (5): ACMVS9_08945 [YBU75730.1]; ACMVS9_04565 (GlgA) [YBU76750.1]; ACMVS9_08950 [YBU76979.1]; ACMVS9_02145 (PelF) [YBU76313.1]; ACMVS9_02900 [YBU76448.1]
GT28 (1): ACMVS9_07690 [YBU75516.1]
GT32 (1): ACMVS9_08935 [YBU75728.1]
GT35 (1): ACMVS9_00120 [YBU75963.1]
GT51 (2): ACMVS9_08725 [YBU75696.1]; ACMVS9_00845 [YBU76089.1]
GT111+GT8 (1): ACMVS9_09430 [YBU75817.1]
GT119 (2): ACMVS9_07695 [YBU75517.1]; ACMVS9_00175 [YBU75973.1]
GTnc (2): ACMVS9_08940 [YBU75729.1]; ACMVS9_04075 [YBU76660.1]
CE20 (2): ACMVS9_01615 (fragment) [YBU76218.1]; ACMVS9_02305 [YBU76343.1]
CBM13+CBM13 (1): ACMVS9_08870 [YBU75720.1]
CBM25+CBM25 (1): ACMVS9_08895 [YBU76978.1]
CBM48+GH13 (4): ACMVS9_04195 (GlgX) [YBU76681.1]; ACMVS9_01685 (GlgX) [YBU76231.1]; ACMVS9_09780 [YBU75878.1]; ACMVS9_04110 (GlgB) [YBU76665.1]
CBM50 (1): ACMVS9_07755 [YBU75527.1]